L-kynurenine degradation in Marivirga sericea

Class: Amino-acid degradation. Proteins placed by automatic annotation (unreviewed entries).

Sub-pathway: L-alanine and anthranilate from L-kynurenine
Step 1 of 1: kynureninase (EC 3.7.1.3). Genes: kynU (SAMN05661096_01443, A0A1X7J9D0)
  3-hydroxy-L-kynurenine + H2O = 3-hydroxyanthranilate + L-alanine + H(+) [RHEA:25143]
  L-kynurenine + H2O = anthranilate + L-alanine + H(+) [RHEA:16813]
